Organism: Pseudoalteromonas piratica. Proteins placed by automatic annotation (unreviewed entries).

Member: glycine hydroxymethyltransferase (EC 2.1.2.1). Genes: glyA (OM33_13600, A0A0A7EIZ3)
  (6R)-5,10-methylene-5,6,7,8-tetrahydrofolate + glycine + H2O = (6S)-5,6,7,8-tetrahydrofolate + L-serine [RHEA:15481]
Member: methenyltetrahydrofolate cyclohydrolase (EC 3.5.4.9); methylenetetrahydrofolate dehydrogenase (NADP(+)) (EC 1.5.1.5). Genes: folD (OM33_12975, A0A0A7EGY9)
  (6R)-5,10-methenyltetrahydrofolate + H2O = (6R)-10-formyltetrahydrofolate + H(+) [RHEA:23700]
  (6R)-5,10-methylene-5,6,7,8-tetrahydrofolate + NADP(+) = (6R)-5,10-methenyltetrahydrofolate + NADPH [RHEA:22812]

Pathway: tetrahydrofolate interconversion (one-carbon metabolism) in Pseudoalteromonas piratica.
